Degradation of flavonoids - Fervidobacterium islandicum
KEGG pathway fia00946
Organism: Fervidobacterium islandicum (Prokaryotes > Bacteria > Thermotogota > Fervidobacterium)
Genes are placed on KEGG's reference pathway by orthology. The organism may not use every step.
Class: Metabolism > Biosynthesis of other secondary metabolites

Flavonoids are polyphenolic compounds with the C6-C3-C6 skeleton structure. Natural flavonoids, including their O-glycoside and C-glycoside forms, are synthesized as plant secondary metabolites and thus ubiquitously found in foods of plant origin. Because of the potential health benefits of dietary flavonoids, there has been much interest in characterizing the involvement of gut microbiome and identifying key metabolites and their interactions. For example, equol metabolized from soy products is known to have estrogenic activity.

## Reactions
Daidzin => Daidzein. Daidzin + H2O <=> Daidzein + beta-D-Glucose (R13051, EC 3.2.1.21). Catalysed by beta-glucosidase: NA23_02495, NA23_03895, bglX (NA23_05980); beta-glucosidase: NA23_00190.
Genistin => Genistein. Genistin + H2O <=> Genistein + beta-D-Glucose (R13052, EC 3.2.1.21). Catalysed by beta-glucosidase: NA23_02495, NA23_03895, bglX; beta-glucosidase: NA23_00190.
Isoquercitrin => Quercetin. Isoquercitrin + H2O <=> Quercetin + beta-D-Glucose (R13065, EC 3.2.1.21). Catalysed by beta-glucosidase: NA23_02495, NA23_03895, bglX; beta-glucosidase: NA23_00190.
Naringenin 7-O-beta-D-glucoside => Naringenin. Naringenin 7-O-beta-D-glucoside + H2O <=> Naringenin + beta-D-Glucose (R13081, EC 3.2.1.21). Catalysed by beta-glucosidase: NA23_02495, NA23_03895, bglX; beta-glucosidase: NA23_00190.
